A KEGG organism pathway
Organism: Streptomyces luteireticuli (Prokaryotes > Bacteria > Actinomycetota > Streptomyces)
The steps and any description are KEGG's general ones. This genome's genes are matched to them by orthology.

Reactions:
Aminofructose 6-phosphate => Iminoerythrose 4-phosphate. Aminofructose 6-phosphate + D-Ribose 5-phosphate <=> Iminoerythrose 4-phosphate + Sedoheptulose 7-phosphate (R06590, EC 2.2.1.1). Catalysed by transketolase: tkt (AB8735_10385), AB8735_30515, tkt (AB8735_30640), AB8735_39320.

Other genes on the map:
AB8735_04395: type I polyketide synthase [K15670; EC 6.2.1.74]

This pathway is Biosynthesis of ansamycins - Streptomyces luteireticuli.
KEGG pathway slua01051
Class: Metabolism > Metabolism of terpenoids and polyketides
